Aromatic Compounds Degradation, B Ketoadipate pathway in Carboxydothermus pertinax Ug1
Subsystem of EMBL GEMs Carboxydothermus pertinax Ug1, a genome-scale metabolic model of Carboxydothermus pertinax Ug1. It holds 5 reactions and 1 gene.
The model file names no subsystems; reactions are grouped by the subsystem or pathway that their identifiers have in BiGG, VMH, KEGG or MetaCyc, so a group may be only a fragment of its pathway.

1. Dehydroshikimate dehydratase (DHSKDH), EC 4.2.1.118
   3-Dehydroshikimate => H2O + 3,4-Dihydroxybenzoate  (cytosol)

2. Protocatechuate 3 4 dioxygenase (PCADYOX), EC 1.13.11.3
   O2 + 3,4-Dihydroxybenzoate => 2 H+ + Cis,cis-Butadiene-1,2,4-tricarboxylate  (cytosol)

3. MUCCY kt (MUCCY_kt), EC 5.5.1.2
   H+ + Cis,cis-Butadiene-1,2,4-tricarboxylate => 4-Carboxymuconolactone  (cytosol)

4. 3-oxoadipate enol-lactone hydrolase (OXOAEL), EC 3.1.1.24
   H2O + 5-Oxo-4,5-dihydrofuran-2-acetate => H+ + 3-Oxoadipate  (cytosol)
   Genes: WP_075859934.1

5. 3-oxoadipate CoA-transferase (3OADPCOAT), EC 2.8.3.6
   Succinyl-CoA + 3-Oxoadipate => 3-Oxoadipyl-CoA + Succinate  (cytosol)